# Phytohormone action > abscisic acid > biosynthesis

Organism: Zea mays
Source: MapMan bin assignment (PLAZA 5.0)

Phytohormone action > abscisic acid > biosynthesis > zeaxanthin epoxidase (ABA1) (2):
LOC103641704, LOC100285076

Phytohormone action > abscisic acid > biosynthesis > neoxanthin synthase (ABA4) (2):
- LOC100274357 (Protein ABA DEFICIENT 4 chloroplastic)
- LOC103634782 (protein MAO HUZI 4, chloroplastic)

Phytohormone action > abscisic acid > biosynthesis > neoxanthin biosynthesis cofactor (NXD1) (1):
- LOC100217307 (uncharacterized LOC100217307)

Phytohormone action > abscisic acid > biosynthesis > neoxanthin cleavage protein (4):
LOC103626043, LOC100281391, LOC103648268, LOC100501444

Phytohormone action > abscisic acid > biosynthesis > xanthoxin oxidase (ABA2) (1):
LOC100282128

Phytohormone action > abscisic acid > biosynthesis > xanthoxin oxidase molybdopterin sulfurase (ABA3) (2):
- LOC103629655 (molybdenum cofactor sulfurase)
- LOC103638882 (molybdenum cofactor sulfurase)

Phytohormone action > abscisic acid > biosynthesis > abscisic aldehyde oxidase (5):
AO2 LOC100384384 Zm00001eb060220 AO1 LOC103631977

Identifier: 11.1.1
Parent bin: Phytohormone action > abscisic acid
Child terms with annotated genes: Phytohormone action > abscisic acid > biosynthesis > zeaxanthin epoxidase (ABA1) (2); Phytohormone action > abscisic acid > biosynthesis > neoxanthin synthase (ABA4) (2); Phytohormone action > abscisic acid > biosynthesis > neoxanthin biosynthesis cofactor (NXD1) (1); Phytohormone action > abscisic acid > biosynthesis > neoxanthin cleavage protein (4); Phytohormone action > abscisic acid > biosynthesis > xanthoxin oxidase (ABA2) (1); Phytohormone action > abscisic acid > biosynthesis > xanthoxin oxidase molybdopterin sulfurase (ABA3) (2); Phytohormone action > abscisic acid > biosynthesis > abscisic aldehyde oxidase (5)
